Citric Acid Cycle in Pseudohongiella acticola KCTC 42131
Subsystem of EMBL GEMs Pseudohongiella acticola KCTC 42131, a genome-scale metabolic model of Pseudohongiella acticola KCTC 42131. It holds 11 reactions and 16 genes.
The model file names no subsystems; reactions are grouped by the subsystem or pathway that their identifiers have in BiGG, VMH, KEGG or MetaCyc, so a group may be only a fragment of its pathway.

- CoA + S Succinyldihydrolipoamide → Succinyl-CoA + Dihydrolipoamide in the cytosol. Oxoglutarate dehydrogenase (dihydrolipoamide S-succinyltransferase) (EC 2.3.1.61), encoded by WP_070115498.1.
- ATP + CoA + Succinate ⇌ ADP + Phosphate + Succinyl-CoA in the cytosol. Succinyl-CoA synthetase (ADP-forming) (EC 6.2.1.5), encoded by WP_070115500.1 and WP_070115501.1.
- Fumarate + H2O ⇌ L-Malate in the cytosol. Fumarase (EC 4.2.1.2), encoded by WP_070116000.1 or WP_070119014.1.
- L-Malate + NAD+ ⇌ H+ + NADH + Oxaloacetate in the cytosol. Malate dehydrogenase (EC 1.1.1.37), encoded by WP_070115850.1.
- Acetyl-CoA + H2O + Oxaloacetate → Citrate + CoA + H+ in the cytosol. Citrate synthase (EC 2.3.3.3), encoded by WP_070115492.1.
- Citrate ⇌ Isocitrate in the cytosol. Aconitase (EC 4.2.1.3), encoded by WP_070116001.1 or WP_070118746.1.
- Cis-Aconitate + H2O ⇌ Isocitrate in the cytosol. Aconitase (half-reaction B, Isocitrate hydro-lyase) (EC 4.2.1.3), encoded by WP_070116001.1 or WP_070118746.1.
- Isocitrate + NADP+ ⇌ 2-Oxoglutarate + CO2 + NADPH in the cytosol. Isocitrate dehydrogenase (NADP) (EC 1.1.1.42), encoded by WP_070116391.1.
- 2-Oxoglutarate + CoA + NAD+ → CO2 + NADH + Succinyl-CoA in the cytosol. 2-Oxogluterate dehydrogenase (EC 2.3.1.61), encoded by WP_070115497.1 and WP_070115498.1 and WP_070115499.1.
- Citrate ⇌ Cis-Aconitate + H2O in the cytosol. Aconitase (half-reaction A, Citrate hydro-lyase) (EC 4.2.1.3), encoded by WP_070116001.1 or WP_070118746.1.
- FADH2 + Fumarate → FAD + Succinate in the cytosol. Succinate dehydrogenase (EC 1.3.5.1), encoded by WP_070115493.1 and WP_070115494.1 and WP_070115495.1 and WP_070115496.1.

Genes: WP_070116001.1, WP_070118746.1, WP_070115498.1, WP_070115497.1, WP_070115499.1, WP_070115492.1, WP_070116000.1, WP_070119014.1, WP_070116391.1, WP_070115850.1, WP_070115493.1, WP_070115494.1, WP_070115495.1, WP_070115496.1, WP_070115500.1, WP_070115501.1